L-ornithine biosynthesis II

Organism: Glycine max
Source: SoyCyc table of 20230103 (computationally predicted pathway/genome database)

Identifier: ARGININE-SYN4-PWY
Pathway class: L-Ornithine Biosynthesis
Evidence in the reference record: computational

Summary (from the reference record of this pathway):
General Background L-ornithine is an amino acid, but it is not a component of proteins nor is it coded for by DNA. In mammals, it plays a role in the urea cycle for the disposal of ammonia where it is synthesized from L-arginine by arginase 1. It is also a precursor of L-arginine synthesis in the urea cycle and nitric oxide biosynthesis II (mammals). The initial steps of ornithine biosynthesis in lower organisms proceeds either via N acetylated intermediates or the use of a dedicated carrier protein to protect the intermediates. This is presumed to prevent the spontaneous cyclization of glutamate derivatives, which leads to proline biosynthesis [PMID 12633501]. Indeed in mammals, L-glutamate-5-semialdehyde can spontaneously cyclize to (S)-1-pyrroline-5-carboxylate, an intermediate in L-proline biosynthesis I. In lower organisms that lack the nitric oxide biosynthesis II (mammals) and urea cycle, ornithine participates in the de novo biosynthesis of L-arginine. About this Pathway This pathway describes the de novo biosynthesis of L-ornithine from 2-oxoglutarate which occurs in the mitochondria. L-glutamate is formed from 2-oxoglutarate within the mitochondrial matrix by the mitochondrial glutamate dehydrogenases [PMID 8207021]. L-glutamate is then converted to L-glutamate-5-semialdehyde by mitochondrial δ-1-pyrroline-5-carboxylate synthase [PMID 8761662]. The conversion of L-glutamate-5-semialdehyde to L-ornithine occurs within the mitochondrial lumen by ornithine aminotransferase [PMID 2507357]. At this point, L-ornithine can enter either nitric oxide biosynthesis II (mammals) or urea cycle to synthesize L-arginine.

Reaction steps:
1. NAD(P)H + 2-oxoglutarate + ammonium + H+ <=> NAD(P)+ + H2O + L-glutamate (EC 1.4.1.3; GLUTAMATE-DEHYDROGENASE-NADP+-RXN)
   enzyme: glutamate dehydrogenase, encoded by Glyma.17G148000, Glyma.01G204600, Glyma.05G066200
2. L-glutamate + ATP => γ-L-glutamyl 5-phosphate + ADP (EC 2.7.2.11; GLUTKIN-RXN)
   enzyme: glutamate 5-kinase, encoded by Glyma.02G251100, Glyma.07G137300, Glyma.14G065600, Glyma.14G110800, Glyma.03G069400, Glyma.18G034300, Glyma.18G188000
3. γ-L-glutamyl 5-phosphate + NADPH + H+ => L-glutamate 5-semialdehyde + phosphate + NADP+ (EC 1.2.1.41; GLUTSEMIALDEHYDROG-RXN)
   enzyme: glutamate-5-semialdehyde dehydrogenase, encoded by Glyma.02G251100, Glyma.07G137300, Glyma.14G065600, Glyma.14G110800, Glyma.03G069400, Glyma.18G034300, Glyma.18G188000
4. L-glutamate + L-glutamate 5-semialdehyde => L-ornithine + 2-oxoglutarate (EC 2.6.1.13; ORNITHINE-GLU-AMINOTRANSFERASE-RXN)
   enzyme: Ornithine--oxo-glutarate aminotransferase, encoded by Glyma.19G189900, Glyma.17G184700
   enzyme: ornithine aminotransferase, encoded by Glyma.05G141900, Glyma.08G097800, Glyma.02G189300

Genes (15): Glyma.17G148000, Glyma.01G204600, Glyma.05G066200, Glyma.02G251100, Glyma.07G137300, Glyma.14G065600, Glyma.14G110800, Glyma.03G069400, Glyma.18G034300, Glyma.18G188000, Glyma.19G189900, Glyma.05G141900, Glyma.08G097800, Glyma.02G189300, Glyma.17G184700
